A KEGG organism pathway
Organism: Shimwellia blattae (Prokaryotes > Bacteria > Enterobacteria > Shimwellia)
The steps and any description are KEGG's general ones. This genome's genes are matched to them by orthology.

Genes
  nudH (EBL_c08000): (Di)nucleoside polyphosphate hydrolase [K08311; EC 3.6.1.-]
  rne (EBL_c24220): ribonuclease E [K08300; EC 3.1.26.12]
  rhlB (EBL_c38040): putative ATP-dependent RNA helicase [K03732; EC 5.6.2.7]
  eno (EBL_c08460): enolase [K01689; EC 4.2.1.11]
  pnp (EBL_c04210): polyribonucleotide nucleotidyltransferase [K00962; EC 2.7.7.8]
  rhlE (EBL_c26040): ATP-dependent RNA helicase [K11927; EC 5.6.2.7]
  rnr (EBL_c35680): ribonuclease R (RNase R) [K12573; EC 3.1.13.1]
  deaD (EBL_c04230): cold-shock DeaD box ATP-dependent RNA helicase [K05592; EC 5.6.2.7]
  recQ (EBL_c37670): ATP-dependent DNA helicase RecQ [K03654; EC 5.6.2.4]
  rho (EBL_c38020): transcription termination factor Rho [K03628]
  pfkA (EBL_c38780): 6-phosphofructokinase I [K00850; EC 2.7.1.11]
  dnaK (EBL_c33380): chaperone protein DnaK (Heat shock protein 70) (Heat shock 70 kDaprotein) (HSP70) [K04043]
  EBL_c35990: 60 kDa chaperonin (Protein Cpn60) (groEL protein) (Fragment) [K04077; EC 5.6.1.7]
  EBL_c35750: protein hfq (Host factor-I protein) [K03666]
  ppk2 (EBL_c27740): polyphosphate kinase [K00937; EC 2.7.4.1]
  ppk1 (EBL_c10590): polyphosphate kinase [K00937; EC 2.7.4.1]
  pcnB (EBL_c32190): poly(A) polymerase [K00970; EC 2.7.7.19]

The pathway described above: RNA degradation - Shimwellia blattae
KEGG pathway ebt03018
Class: Genetic Information Processing > Folding, sorting and degradation
